Glycosylphosphatidylinositol-anchor biosynthesis in Streptomyces formicae

Class: Glycolipid biosynthesis. Proteins placed by automatic annotation (unreviewed entries).

Other members. Genes: KY5_1639 (A0A291Q5A0), KY5_4246c (A0A291QCR1), KY5_5048c (A0A291QEX5)
